Organism: Thermosipho japonicus. Proteins placed by automatic annotation (unreviewed entries).

Member: glycine hydroxymethyltransferase (EC 2.1.2.1). Genes: glyA (HNP65_001857, A0A841GI39)
  (6R)-5,10-methylene-5,6,7,8-tetrahydrofolate + glycine + H2O = (6S)-5,6,7,8-tetrahydrofolate + L-serine [RHEA:15481]
Member: methylenetetrahydrofolate reductase (NADH) (EC 1.5.1.54); methylenetetrahydrofolate reductase [NAD(P)H] (EC 1.5.1.20). Genes: HNP65_001900 (A0A841GTU3)
  (6S)-5-methyl-5,6,7,8-tetrahydrofolate + NAD(+) = (6R)-5,10-methylene-5,6,7,8-tetrahydrofolate + NADH + H(+) [RHEA:19821]
Member: formate--tetrahydrofolate ligase (EC 6.3.4.3). Genes: fhs (HNP65_000989, A0A841GUU4)
  (6S)-5,6,7,8-tetrahydrofolate + formate + ATP = (6R)-10-formyltetrahydrofolate + ADP + phosphate [RHEA:20221]
Member: methylenetetrahydrofolate dehydrogenase (NADP(+)) (EC 1.5.1.5); methenyltetrahydrofolate cyclohydrolase (EC 3.5.4.9). Genes: folD (HNP65_001715, A0A841GVU3)
  (6R)-5,10-methylene-5,6,7,8-tetrahydrofolate + NADP(+) = (6R)-5,10-methenyltetrahydrofolate + NADPH [RHEA:22812]
  (6R)-5,10-methenyltetrahydrofolate + H2O = (6R)-10-formyltetrahydrofolate + H(+) [RHEA:23700]

Pathway: tetrahydrofolate interconversion (one-carbon metabolism) in Thermosipho japonicus.
